EMBL GEMs Dyadobacter koreensis DSM 19938: Glycolysis / Gluconeogenesis
Organism: Dyadobacter koreensis DSM 19938
21 reactions and 34 genes.
The model file names no subsystems; reactions are grouped by the subsystem or pathway that their identifiers have in BiGG, VMH, KEGG or MetaCyc, so a group may be only a fragment of its pathway.

reaction | equation | compartment | EC | gene rule | PMID
Alcohol dehydrogenase (ethanol, NADP) | Ethanol + NADP+ <=> Acetaldehyde + H+ + NADPH | cytosol | 1.1.1.1, 1.1.1.184, 1.1.1.2 | WP_090330631.1 or WP_090342437.1 | -
Enolase | D-Glycerate 2-phosphate <=> H2O + Phosphoenolpyruvate | cytosol | 4.2.1.11 | WP_090341213.1 | -
Pyruvate kinase | ADP + H+ + Phosphoenolpyruvate => ATP + Pyruvate | cytosol | 2.7.1.40 | WP_090336875.1 or WP_090337534.1 | -
Phosphoenolpyruvate synthase | ATP + H2O + Pyruvate => AMP + 2 H+ + Phosphoenolpyruvate + Phosphate | cytosol | 2.7.9.2 | WP_090335902.1 | -
Glycine-cleavage complex | NAD+ + Dihydrolipolprotein => H+ + NADH + Lipoylprotein | cytosol | 1.8.1.4 | WP_090341592.1 | -
Phosphoglycerate mutase | D-Glycerate 2-phosphate <=> 3-Phospho-D-glycerate | cytosol | 5.4.2.12 | WP_090336143.1 or WP_090338884.1 or WP_090341218.1 or WP_090341526.1 | -
Phosphoglycerate kinase | 3-Phospho-D-glycerate + ATP <=> 3-Phospho-D-glyceroyl phosphate + ADP | cytosol | 2.7.2.3 | WP_090335247.1 | -
Glyceraldehyde-3-phosphate dehydrogenase | Glyceraldehyde 3-phosphate + NAD+ + Phosphate <=> 3-Phospho-D-glyceroyl phosphate + H+ + NADH | cytosol | 1.2.1.59 | WP_090335664.1 or WP_090338429.1 or WP_090338479.1 | -
Glyceraldehyde-3-phosphate dehydrogenase (NAD(P)+) (phosphorylating) | 3-Phospho-D-glyceroyl phosphate + H+ + NADPH => Glyceraldehyde 3-phosphate + NADP+ + Phosphate | cytosol | 1.2.1.59 | WP_090338479.1 | -
Fructose-bisphosphate aldolase | D-Fructose 1,6-bisphosphate <=> Dihydroxyacetone phosphate + Glyceraldehyde 3-phosphate | cytosol | 4.1.2.13 | WP_090330476.1 or WP_090335274.1 | -
Triose-phosphate isomerase | Dihydroxyacetone phosphate <=> Glyceraldehyde 3-phosphate | cytosol | 5.3.1.1 | WP_090335247.1 or WP_090336787.1 | -
Fructose-bisphosphatase | D-Fructose 1,6-bisphosphate + H2O => D-Fructose 6-phosphate + Phosphate | cytosol | 3.1.3.11 | WP_090335160.1 or WP_090337829.1 | -
Phosphofructokinase | ATP + D-Fructose 6-phosphate => ADP + D-Fructose 1,6-bisphosphate + H+ | cytosol | 2.7.1.11 | WP_090333039.1 or WP_090342129.1 | -
Glucose-6-phosphate isomerase | D-Glucose 6-phosphate <=> D-Fructose 6-phosphate | cytosol | 5.3.1.9 | WP_090338041.1 | -
Glucose-6-phosphate phosphatase | D-Glucose 6-phosphate + H2O => D-Glucose + Phosphate | cytosol | 3.1.3.9 | WP_090334749.1 | -
Hexokinase (D-glucose:ATP) | ATP + D-Glucose => ADP + D-Glucose 6-phosphate + H+ | cytosol | 2.7.1.2 | WP_090331507.1 or WP_090332876.1 or WP_090336961.1 | -
1,4-alpha-glucan branching enzyme (glycogen -> bglycogen) | Glycogen => Branching glycogen | cytosol | 2.4.1.18 | WP_090334828.1 or WP_090335919.1 | -
Glycogen debranching enzyme (bglycogen -> glycogen) | Branching glycogen => Glycogen | cytosol | 2.4.1.18 | WP_090335602.1 | -
Glycogen phosphorylase | Glycogen + Phosphate => D-Glucose 1-phosphate | cytosol | - | WP_090332825.1 or WP_090334828.1 | -
Glucose-1-phosphate adenylyltransferase | ATP + D-Glucose 1-phosphate + H+ => ADPglucose + Diphosphate | cytosol | 2.7.7.27 | WP_090338954.1 | -
Glycogen synthase (ADPGlc) | ADPglucose => ADP + Glycogen + H+ | cytosol | 2.4.1.21 | WP_090333007.1 or WP_090334368.1 | -